Clusters of the STRING functional association network
Organism: Solanum tuberosum
Each line gives the genes, then the name.

M0ZGJ7_SOLTU, M0ZKM4_SOLTU, M0ZLH9_SOLTU, M0ZMP5_SOLTU, M0ZNN3_SOLTU, M0ZS02_SOLTU, M0ZS03_SOLTU, M1A059_SOLTU, M1A0I3_SOLTU, M1A5I3_SOLTU, M1A8E0_SOLTU, M1A903_SOLTU, M1AIF9_SOLTU, M1AS37_SOLTU, M1AT94_SOLTU, M1AW06_SOLTU, M1AX15_SOLTU, M1AXC6_SOLTU, M1B0J6_SOLTU, M1B106_SOLTU, M1B113_SOLTU, M1B4R8_SOLTU, M1B5E9_SOLTU, M1BFC0_SOLTU, M1BFC1_SOLTU, M1BFC3_SOLTU, M1BFE8_SOLTU, M1BR82_SOLTU, M1BR84_SOLTU, M1BR87_SOLTU, M1BR88_SOLTU, M1BSG1_SOLTU, M1BST1_SOLTU, M1BT81_SOLTU, M1BVF5_SOLTU, M1BVG0_SOLTU, M1BX86_SOLTU, M1C7A9_SOLTU, M1CD94_SOLTU, M1CRU0_SOLTU, M1CRU1_SOLTU, M1CRZ3_SOLTU, M1CX98_SOLTU, M1CYD8_SOLTU, M1CZM8_SOLTU, M1CZN1_SOLTU, M1D5F9_SOLTU, M1D5J4_SOLTU, M1D903_SOLTU, M1D9W0_SOLTU, M1DAK6_SOLTU, M1DHF8_SOLTU, M1DNG1_SOLTU, M1DSJ6_SOLTU -> Mitotic sister chromatid segregation, and Smc5-Smc6 complex
M0ZGJ7_SOLTU, M0ZKM4_SOLTU, M0ZLH9_SOLTU, M0ZMP5_SOLTU, M0ZS02_SOLTU, M0ZS03_SOLTU, M1A059_SOLTU, M1A0I3_SOLTU, M1A5I3_SOLTU, M1A8E0_SOLTU, M1AIF9_SOLTU, M1AT94_SOLTU, M1AW06_SOLTU, M1AX15_SOLTU, M1AXC6_SOLTU, M1B0J6_SOLTU, M1B106_SOLTU, M1B113_SOLTU, M1B4R8_SOLTU, M1B5E9_SOLTU, M1BFC0_SOLTU, M1BFC1_SOLTU, M1BFC3_SOLTU, M1BFE8_SOLTU, M1BR82_SOLTU, M1BR84_SOLTU, M1BR87_SOLTU, M1BR88_SOLTU, M1BSG1_SOLTU, M1BST1_SOLTU, M1BT81_SOLTU, M1BVF5_SOLTU, M1BVG0_SOLTU, M1BX86_SOLTU, M1C7A9_SOLTU, M1CD94_SOLTU, M1CRU0_SOLTU, M1CRU1_SOLTU, M1CRZ3_SOLTU, M1CX98_SOLTU, M1CYD8_SOLTU, M1D5F9_SOLTU, M1D5J4_SOLTU, M1D903_SOLTU, M1D9W0_SOLTU, M1DAK6_SOLTU, M1DHF8_SOLTU, M1DSJ6_SOLTU -> Mitotic sister chromatid segregation, and Smc5-Smc6 complex
M0ZKM4_SOLTU, M0ZLH9_SOLTU, M0ZMP5_SOLTU, M0ZS03_SOLTU, M1A059_SOLTU, M1A0I3_SOLTU, M1A5I3_SOLTU, M1A8E0_SOLTU, M1AIF9_SOLTU, M1AX15_SOLTU, M1B0J6_SOLTU, M1B106_SOLTU, M1B113_SOLTU, M1BFC0_SOLTU, M1BFC1_SOLTU, M1BFC3_SOLTU, M1BFE8_SOLTU, M1BR82_SOLTU, M1BR84_SOLTU, M1BR87_SOLTU, M1BR88_SOLTU, M1BSG1_SOLTU, M1BST1_SOLTU, M1BT81_SOLTU, M1BVF5_SOLTU, M1BVG0_SOLTU, M1BX86_SOLTU, M1CD94_SOLTU, M1CRU0_SOLTU, M1CRU1_SOLTU, M1CRZ3_SOLTU, M1CX98_SOLTU, M1DAK6_SOLTU, M1DSJ6_SOLTU -> Mitotic Telophase/Cytokinesis, and Mitotic chromosome condensation
M0ZKM4_SOLTU, M0ZLH9_SOLTU, M0ZMP5_SOLTU, M0ZS03_SOLTU, M1A059_SOLTU, M1A0I3_SOLTU, M1A5I3_SOLTU, M1A8E0_SOLTU, M1AIF9_SOLTU, M1AX15_SOLTU, M1B0J6_SOLTU, M1B113_SOLTU, M1BFC0_SOLTU, M1BFC1_SOLTU, M1BFC3_SOLTU, M1BFE8_SOLTU, M1BR84_SOLTU, M1BR87_SOLTU, M1BSG1_SOLTU, M1BST1_SOLTU, M1BT81_SOLTU, M1BVF5_SOLTU, M1BVG0_SOLTU, M1BX86_SOLTU, M1CD94_SOLTU, M1CRU1_SOLTU, M1CX98_SOLTU, M1DAK6_SOLTU, M1DSJ6_SOLTU -> Mitotic sister chromatid segregation, and Rad21/Rec8-like protein
M0ZKM4_SOLTU, M0ZLH9_SOLTU, M1A059_SOLTU, M1A0I3_SOLTU, M1A8E0_SOLTU, M1AIF9_SOLTU, M1B0J6_SOLTU, M1B113_SOLTU, M1BVF5_SOLTU, M1BVG0_SOLTU, M1CX98_SOLTU, M1DAK6_SOLTU, M1DSJ6_SOLTU -> Mitotic chromosome condensation, and Condensin complex
M0ZKM4_SOLTU, M1A059_SOLTU, M1A0I3_SOLTU, M1A8E0_SOLTU, M1AIF9_SOLTU, M1B113_SOLTU, M1BVG0_SOLTU, M1DSJ6_SOLTU -> Condensin complex, and Mitotic chromosome condensation
M0ZMP5_SOLTU, M0ZS03_SOLTU, M1A5I3_SOLTU, M1AX15_SOLTU, M1BFC0_SOLTU, M1BSG1_SOLTU, M1BST1_SOLTU, M1BX86_SOLTU, M1CD94_SOLTU, M1CRU1_SOLTU -> Mitotic Telophase/Cytokinesis
M0ZS03_SOLTU, M1A5I3_SOLTU, M1AX15_SOLTU, M1BSG1_SOLTU, M1CD94_SOLTU -> Nuclear cohesin complex, and RecF/RecN/SMC N terminal domain
M1AT94_SOLTU, M1AXC6_SOLTU, M1B4R8_SOLTU, M1B5E9_SOLTU, M1CYD8_SOLTU, M1D5F9_SOLTU, M1D5J4_SOLTU, M1D903_SOLTU, M1D9W0_SOLTU, M1DHF8_SOLTU -> Smc5-Smc6 complex
M1AXC6_SOLTU, M1B4R8_SOLTU, M1D5F9_SOLTU, M1D903_SOLTU, M1DHF8_SOLTU -> Smc5-Smc6 complex
M0ZLZ4_SOLTU, M1ARI3_SOLTU, M1BJ87_SOLTU, M1BUI6_SOLTU, M1BW66_SOLTU, M1CBH3_SOLTU, M1CN89_SOLTU, M1CUT3_SOLTU, M1D055_SOLTU, M1DRU0_SOLTU, Q3HRW1_SOLTU -> Mostly uncharacterized, incl. TRASH domain, and Ribosomal protein L34e
M0ZNN3_SOLTU, M1A903_SOLTU, M1AS37_SOLTU, M1CZM8_SOLTU, M1CZN1_SOLTU, M1DNG1_SOLTU -> DNA topoisomerase type II (double strand cut, ATP-hydrolyzing) activity, and Pentapeptide repeats (9 copies)
M0ZLZ4_SOLTU, M1ARI3_SOLTU, M1CBH3_SOLTU, M1CN89_SOLTU, M1D055_SOLTU -> Mixed, incl. TRASH domain, and Ribosomal protein L34e
M0ZI07_SOLTU, M0ZKE5_SOLTU, M0ZKE6_SOLTU, M0ZN69_SOLTU, M0ZNJ5_SOLTU, M0ZS34_SOLTU, M0ZSS2_SOLTU, M0ZTP6_SOLTU, M0ZW56_SOLTU, M0ZXN6_SOLTU, M0ZXP0_SOLTU, M1A1I4_SOLTU, M1A4R3_SOLTU, M1A641_SOLTU, M1A892_SOLTU, M1AB16_SOLTU, M1ABY2_SOLTU, M1AI15_SOLTU, M1AS97_SOLTU, M1AWQ1_SOLTU, M1AYW3_SOLTU, M1B3N8_SOLTU, M1B419_SOLTU, M1B4S1_SOLTU, M1B6E8_SOLTU, M1B7B6_SOLTU, M1B7X7_SOLTU, M1B9V9_SOLTU, M1BDQ9_SOLTU, M1BFC8_SOLTU, M1BGW7_SOLTU, M1BGZ9_SOLTU, M1BH00_SOLTU, M1BH01_SOLTU, M1BHC9_SOLTU, M1BI55_SOLTU, M1BK13_SOLTU, M1BLQ6_SOLTU, M1BUS2_SOLTU, M1C762_SOLTU, M1CDW0_SOLTU, M1CDW2_SOLTU, M1CF24_SOLTU, M1CF25_SOLTU, M1CF26_SOLTU, M1CF67_SOLTU, M1CHV0_SOLTU, M1CKG0_SOLTU, M1CRP2_SOLTU, M1CUJ6_SOLTU, M1CZM1_SOLTU, M1D2B5_SOLTU, M1D712_SOLTU, M1DKR8_SOLTU, M1DU35_SOLTU, M1DWX2_SOLTU, M1DZH7_SOLTU, M1DZU7_SOLTU -> Mixed, incl. Polymerase switching, and DNA damage checkpoint signaling
M0ZN69_SOLTU, M0ZNJ5_SOLTU, M0ZS34_SOLTU, M0ZSS2_SOLTU, M0ZTP6_SOLTU, M0ZW56_SOLTU, M0ZXN6_SOLTU, M0ZXP0_SOLTU, M1A1I4_SOLTU, M1A4R3_SOLTU, M1A641_SOLTU, M1A892_SOLTU, M1AB16_SOLTU, M1ABY2_SOLTU, M1AI15_SOLTU, M1AS97_SOLTU, M1AWQ1_SOLTU, M1AYW3_SOLTU, M1B3N8_SOLTU, M1B419_SOLTU, M1B4S1_SOLTU, M1B6E8_SOLTU, M1B7B6_SOLTU, M1B7X7_SOLTU, M1B9V9_SOLTU, M1BDQ9_SOLTU, M1BFC8_SOLTU, M1BGW7_SOLTU, M1BGZ9_SOLTU, M1BH00_SOLTU, M1BH01_SOLTU, M1BHC9_SOLTU, M1BI55_SOLTU, M1BK13_SOLTU, M1BLQ6_SOLTU, M1BUS2_SOLTU, M1C762_SOLTU, M1CDW0_SOLTU, M1CDW2_SOLTU, M1CHV0_SOLTU, M1CKG0_SOLTU, M1CRP2_SOLTU, M1CUJ6_SOLTU, M1CZM1_SOLTU, M1D2B5_SOLTU, M1D712_SOLTU, M1DKR8_SOLTU, M1DU35_SOLTU, M1DWX2_SOLTU, M1DZH7_SOLTU, M1DZU7_SOLTU -> Mixed, incl. Polymerase switching, and DNA damage checkpoint signaling
M0ZS34_SOLTU, M0ZW56_SOLTU, M1A1I4_SOLTU, M1A4R3_SOLTU, M1A892_SOLTU, M1AB16_SOLTU, M1ABY2_SOLTU, M1AI15_SOLTU, M1B3N8_SOLTU, M1B419_SOLTU, M1B6E8_SOLTU, M1B7X7_SOLTU, M1BDQ9_SOLTU, M1BH00_SOLTU, M1BH01_SOLTU, M1BI55_SOLTU, M1BLQ6_SOLTU, M1BUS2_SOLTU, M1CDW0_SOLTU, M1CDW2_SOLTU, M1CKG0_SOLTU, M1D712_SOLTU, M1DZU7_SOLTU -> Mixed, incl. DNA damage checkpoint signaling, and DNA topoisomerase, type IA
M0ZS34_SOLTU, M0ZW56_SOLTU, M1A4R3_SOLTU, M1A892_SOLTU, M1AB16_SOLTU, M1ABY2_SOLTU, M1AI15_SOLTU, M1B3N8_SOLTU, M1B419_SOLTU, M1B6E8_SOLTU, M1B7X7_SOLTU, M1BI55_SOLTU, M1BLQ6_SOLTU, M1CDW0_SOLTU, M1CKG0_SOLTU, M1D712_SOLTU, M1DZU7_SOLTU -> Mixed, incl. DNA damage checkpoint signaling, and Exonuclease 1-like, PIN-like domain
M0ZS34_SOLTU, M1A4R3_SOLTU, M1A892_SOLTU, M1AB16_SOLTU, M1AI15_SOLTU, M1B3N8_SOLTU, M1B6E8_SOLTU, M1BI55_SOLTU, M1BLQ6_SOLTU, M1CDW0_SOLTU, M1CKG0_SOLTU, M1D712_SOLTU -> Mixed, incl. Sensing of DNA Double Strand Breaks, and Exonuclease 1-like, PIN-like domain
M0ZS34_SOLTU, M1AB16_SOLTU, M1B3N8_SOLTU, M1BI55_SOLTU, M1BLQ6_SOLTU, M1CKG0_SOLTU -> Sensing of DNA Double Strand Breaks, and Exonuclease 1-like, PIN-like domain
M1BUI6_SOLTU, M1BW66_SOLTU, M1CUT3_SOLTU, M1DRU0_SOLTU, Q3HRW1_SOLTU -> Mixed, incl. Ribosomal protein L10e, and Ribosomal protein L6, conserved site-2
M0ZN69_SOLTU, M0ZNJ5_SOLTU, M0ZTP6_SOLTU, M0ZXN6_SOLTU, M0ZXP0_SOLTU, M1A641_SOLTU, M1AS97_SOLTU, M1AWQ1_SOLTU, M1B4S1_SOLTU, M1B7B6_SOLTU, M1B9V9_SOLTU, M1BFC8_SOLTU, M1BGW7_SOLTU, M1BHC9_SOLTU, M1BK13_SOLTU, M1CHV0_SOLTU, M1CRP2_SOLTU, M1CUJ6_SOLTU, M1CZM1_SOLTU, M1D2B5_SOLTU, M1DU35_SOLTU, M1DZH7_SOLTU -> Polymerase switching, and Ctf18 RFC-like complex
M0ZNJ5_SOLTU, M0ZTP6_SOLTU, M0ZXN6_SOLTU, M0ZXP0_SOLTU, M1A641_SOLTU, M1AS97_SOLTU, M1AWQ1_SOLTU, M1B4S1_SOLTU, M1B7B6_SOLTU, M1BGW7_SOLTU, M1BHC9_SOLTU, M1BK13_SOLTU, M1CHV0_SOLTU, M1CRP2_SOLTU, M1CZM1_SOLTU, M1D2B5_SOLTU -> Polymerase switching, and Epsilon DNA polymerase complex
M0ZNJ5_SOLTU, M0ZTP6_SOLTU, M0ZXN6_SOLTU, M1A641_SOLTU, M1AWQ1_SOLTU, M1BGW7_SOLTU, M1BHC9_SOLTU, M1CHV0_SOLTU, M1CZM1_SOLTU, M1D2B5_SOLTU -> DNA replication initiation, and Replication factor C, C-terminal
M0ZXN6_SOLTU, M1AWQ1_SOLTU, M1BGW7_SOLTU, M1CHV0_SOLTU, M1D2B5_SOLTU -> DNA replication initiation
M0ZNJ5_SOLTU, M0ZTP6_SOLTU, M1A641_SOLTU, M1BHC9_SOLTU, M1CZM1_SOLTU -> Replication factor C, C-terminal, and Rad9
M0ZKE5_SOLTU, M0ZKE6_SOLTU, M1CF25_SOLTU, M1CF26_SOLTU, M1CF67_SOLTU -> Error-prone translesion synthesis
M1A9Z5_SOLTU, M1APD5_SOLTU, M1APD9_SOLTU, M1BNB3_SOLTU, M1BTS1_SOLTU, M1C030_SOLTU, M1CDR6_SOLTU, M1CDS1_SOLTU, M1CYK4_SOLTU, M1D420_SOLTU -> DNA recombinase mediator complex
M1A9Z5_SOLTU, M1APD5_SOLTU, M1BNB3_SOLTU, M1BTS1_SOLTU, M1CDS1_SOLTU -> DNA recombinase mediator complex
M1BGA7_SOLTU, M1BX71_SOLTU, M1BZM0_SOLTU, M1C3B8_SOLTU, M1CP51_SOLTU -> Annealing activity, and Breast cancer carboxy-terminal domain
M0ZU43_SOLTU, M0ZW27_SOLTU, M0ZY09_SOLTU, M1AFK0_SOLTU, M1AFK1_SOLTU, M1AXL9_SOLTU, M1B7K2_SOLTU, MLH1, M1C731_SOLTU, M1CBV6_SOLTU, M1CCX7_SOLTU -> Mismatch repair complex
M0ZU43_SOLTU, M0ZY09_SOLTU, M1AFK0_SOLTU, MLH1, M1CBV6_SOLTU, M1CCX7_SOLTU -> Mismatch repair complex
M0ZG90_SOLTU, M0ZGU6_SOLTU, M0ZHD7_SOLTU, M0ZQ54_SOLTU, M0ZV01_SOLTU, M0ZWV2_SOLTU, M0ZWV3_SOLTU, M1A6P3_SOLTU, M1A880_SOLTU, M1A881_SOLTU, M1ABE8_SOLTU, M1AC59_SOLTU, M1AC60_SOLTU, M1AF36_SOLTU, M1AI64_SOLTU, M1AQW4_SOLTU, M1AUY4_SOLTU, M1AXY1_SOLTU, M1AZ04_SOLTU, M1AZ05_SOLTU, M1AZN7_SOLTU, M1B2A8_SOLTU, M1B861_SOLTU, M1B8P6_SOLTU, M1B8P8_SOLTU, M1BHK8_SOLTU, M1BLQ7_SOLTU, M1BSK8_SOLTU, M1C604_SOLTU, M1C939_SOLTU, M1CAE9_SOLTU, M1CEC9_SOLTU, M1CHF2_SOLTU, M1CKH1_SOLTU, M1CPD3_SOLTU, M1CTQ1_SOLTU, M1CZA2_SOLTU, M1CZZ9_SOLTU, M1D0A7_SOLTU, M1D202_SOLTU, M1D3N7_SOLTU, Q38HV7_SOLTU -> DNA replication initiation, and Assembly of the pre-replicative complex
M0ZG90_SOLTU, M0ZGU6_SOLTU, M0ZHD7_SOLTU, M0ZQ54_SOLTU, M0ZV01_SOLTU, M1A6P3_SOLTU, M1A880_SOLTU, M1A881_SOLTU, M1ABE8_SOLTU, M1AC59_SOLTU, M1AC60_SOLTU, M1AF36_SOLTU, M1AI64_SOLTU, M1AQW4_SOLTU, M1AUY4_SOLTU, M1AXY1_SOLTU, M1AZ04_SOLTU, M1AZ05_SOLTU, M1AZN7_SOLTU, M1B2A8_SOLTU, M1B861_SOLTU, M1B8P6_SOLTU, M1B8P8_SOLTU, M1BHK8_SOLTU, M1BLQ7_SOLTU, M1C604_SOLTU, M1C939_SOLTU, M1CAE9_SOLTU, M1CHF2_SOLTU, M1CKH1_SOLTU, M1CPD3_SOLTU, M1CZA2_SOLTU, M1CZZ9_SOLTU, M1D0A7_SOLTU, M1D202_SOLTU, M1D3N7_SOLTU, Q38HV7_SOLTU -> Mixed, incl. DNA replication initiation, and CDC6 association with the ORC:origin complex
M0ZG90_SOLTU, M0ZGU6_SOLTU, M0ZHD7_SOLTU, M0ZQ54_SOLTU, M0ZV01_SOLTU, M1A6P3_SOLTU, M1AC59_SOLTU, M1AC60_SOLTU, M1AF36_SOLTU, M1AI64_SOLTU, M1AQW4_SOLTU, M1AUY4_SOLTU, M1AXY1_SOLTU, M1AZ04_SOLTU, M1AZ05_SOLTU, M1B2A8_SOLTU, M1B861_SOLTU, M1B8P6_SOLTU, M1B8P8_SOLTU, M1BHK8_SOLTU, M1BLQ7_SOLTU, M1C939_SOLTU, M1CHF2_SOLTU, M1CKH1_SOLTU, M1CPD3_SOLTU, M1CZA2_SOLTU, M1CZZ9_SOLTU, M1D202_SOLTU -> DNA replication initiation, and CDC6 association with the ORC:origin complex
M0ZG90_SOLTU, M0ZGU6_SOLTU, M0ZQ54_SOLTU, M0ZV01_SOLTU, M1A6P3_SOLTU, M1AC59_SOLTU, M1AF36_SOLTU, M1AI64_SOLTU, M1AQW4_SOLTU, M1AUY4_SOLTU, M1AXY1_SOLTU, M1AZ04_SOLTU, M1AZ05_SOLTU, M1B2A8_SOLTU, M1B861_SOLTU, M1B8P6_SOLTU, M1B8P8_SOLTU, M1BHK8_SOLTU, M1CKH1_SOLTU, M1CPD3_SOLTU, M1CZA2_SOLTU, M1CZZ9_SOLTU, M1D202_SOLTU -> DNA replication initiation, and CDC6 association with the ORC:origin complex
M0ZGU6_SOLTU, M0ZQ54_SOLTU, M0ZV01_SOLTU, M1A6P3_SOLTU, M1AF36_SOLTU, M1AI64_SOLTU, M1AUY4_SOLTU, M1AZ04_SOLTU, M1AZ05_SOLTU, M1B2A8_SOLTU, M1B861_SOLTU, M1B8P6_SOLTU, M1B8P8_SOLTU, M1CKH1_SOLTU, M1CPD3_SOLTU, M1CZA2_SOLTU, M1CZZ9_SOLTU, M1D202_SOLTU -> DNA replication initiation, and Origin recognition complex
M0ZQ54_SOLTU, M1A6P3_SOLTU, M1AF36_SOLTU, M1AI64_SOLTU, M1AUY4_SOLTU, M1AZ05_SOLTU, M1B2A8_SOLTU, M1B861_SOLTU, M1CPD3_SOLTU, M1CZA2_SOLTU, M1D202_SOLTU -> DNA replication initiation
M1AF36_SOLTU, M1AI64_SOLTU, M1AUY4_SOLTU, M1B2A8_SOLTU, M1D202_SOLTU -> MCM N-terminal domain
M0ZGU6_SOLTU, M0ZV01_SOLTU, M1AZ04_SOLTU, M1CKH1_SOLTU, M1CZZ9_SOLTU -> Origin recognition complex
M1A880_SOLTU, M1A881_SOLTU, M1ABE8_SOLTU, M1AZN7_SOLTU, M1C604_SOLTU, M1CAE9_SOLTU, M1D0A7_SOLTU, M1D3N7_SOLTU -> GINS complex, and Replication fork arrest
